# Tyrosine metabolism - Nothoprocta perdicaria (Chilean tinamou)
KEGG pathway npd00350
Organism: Nothoprocta perdicaria (Chilean tinamou) (Eukaryotes > Animals > Birds > Palaeognathae)
Projected from a reference pathway through KEGG orthologs, so not all of it need apply to this organism.
Class: Metabolism > Amino acid metabolism

## Catecholamine biosynthesis, tyrosine => dopamine => noradrenaline => adrenaline (module M00042, complete in this genome)
1. L-Tyrosine => 3,4-Dihydroxy-L-phenylalanine. L-Tyrosine + Oxygen <=> 3,4-Dihydroxy-L-phenylalanine + H2O (R00731, EC 1.14.18.1). Catalysed by tyrosinase: TYR (112951483). Alternatively: Tetrahydrobiopterin + L-Tyrosine + Oxygen <=> 3,4-Dihydroxy-L-phenylalanine + Dihydrobiopterin + H2O (R01815, EC 1.14.16.2). Catalysed by tyrosine 3-monooxygenase: TH (112945235), 112946611.
2. 3,4-Dihydroxy-L-phenylalanine => Dopamine. 3,4-Dihydroxy-L-phenylalanine <=> Dopamine + CO2 (R02080, EC 4.1.1.28). Catalysed by aromatic-L-amino-acid/L-tryptophan decarboxylase: DDC (112946516).
3. Dopamine => L-Noradrenaline. Dopamine + 2 Ascorbate + Oxygen <=> L-Noradrenaline + 2 Monodehydroascorbate + H2O (R02535, EC 1.14.17.1). Catalysed by dopamine beta-monooxygenase: DBH (112956064).
4. L-Noradrenaline => L-Adrenaline. S-Adenosyl-L-methionine + L-Noradrenaline <=> S-Adenosyl-L-homocysteine + L-Adrenaline (R02533, EC 2.1.1.28). Catalysed by phenylethanolamine N-methyltransferase: PNMT (112960207).

## Tyrosine degradation, tyrosine => homogentisate (module M00044, complete in this genome)
1. L-Tyrosine <=> 3-(4-Hydroxyphenyl)pyruvate. L-Tyrosine + 2-Oxoglutarate <=> 3-(4-Hydroxyphenyl)pyruvate + L-Glutamate (R00734, EC 2.6.1.1, 2.6.1.5). Catalysed by tyrosine aminotransferase: TAT (112947498); aspartate aminotransferase, cytoplasmic: GOT1 (112957060); aspartate aminotransferase, mitochondrial: GOT2 (112943209).
2. 3-(4-Hydroxyphenyl)pyruvate => Homogentisate. 3-(4-Hydroxyphenyl)pyruvate + Oxygen <=> Homogentisate + CO2 (R02521, EC 1.13.11.27). Catalysed by 4-hydroxyphenylpyruvate dioxygenase: HPD (112949390).
3. Homogentisate => 4-Maleylacetoacetate. Homogentisate + Oxygen <=> 4-Maleylacetoacetate (R02519, EC 1.13.11.5). Catalysed by homogentisate 1,2-dioxygenase: HGD (112956880).
4. 4-Maleylacetoacetate <=> 4-Fumarylacetoacetate (R03181, EC 5.2.1.2). Catalysed by maleylacetoacetate isomerase: GSTZ1 (112954990).
5. 4-Fumarylacetoacetate => Acetoacetate + Fumarate. Acetoacetate + Fumarate <=> 4-Fumarylacetoacetate + H2O (R01364, EC 3.7.1.2). Catalysed by fumarylacetoacetase: FAH (112944797).

## Thyroid hormone biosynthesis, tyrosine => triiodothyronine/thyroxine (module M00043, complete in this genome)
1. L-Tyrosine => 3-Iodo-L-tyrosine. Hydroiodic acid + 3-Iodo-L-tyrosine <=> Iodine + L-Tyrosine (R03539, EC 1.11.1.8). Catalysed by thyroid peroxidase: TPO (112945458).
2. 3-Iodo-L-tyrosine => 3,5-Diiodo-L-tyrosine. Hydroiodic acid + 3,5-Diiodo-L-tyrosine <=> 3-Iodo-L-tyrosine + Iodine (R03973, EC 1.11.1.8). Catalysed by thyroid peroxidase: TPO.
3. 3,5-Diiodo-L-tyrosine => Triiodothyronine. 3-Iodo-L-tyrosine + 3,5-Diiodo-L-tyrosine + Hydrogen peroxide <=> Triiodothyronine + Dehydroalanine + 2 H2O (R03953, EC 1.11.1.8). Catalysed by thyroid peroxidase: TPO.
4. From the product of step 2: 3,5-Diiodo-L-tyrosine => Thyroxine. 2 3,5-Diiodo-L-tyrosine + Hydrogen peroxide <=> Thyroxine + Dehydroalanine + 2 H2O (R03208, EC 1.11.1.8). Catalysed by thyroid peroxidase: TPO.

## Further reactions
* 3,4-Dihydroxyphenylacetaldehyde => 3,4-Dihydroxyphenylacetate. 3,4-Dihydroxyphenylacetaldehyde + NAD+ + H2O <=> 3,4-Dihydroxyphenylacetate + NADH + H+ (R03300, EC 1.2.1.5). Catalysed by aldehyde dehydrogenase (NAD(P)+): 112954045, 112954046, 112954053.
* 3,4-Dihydroxyphenylacetate => Homovanillate. S-Adenosyl-L-methionine + 3,4-Dihydroxyphenylacetate <=> S-Adenosyl-L-homocysteine + Homovanillate (R03304, EC 2.1.1.6). Catalysed by catechol O-methyltransferase: COMT (112946059).
* 3,4-Dihydroxyphenylacetaldehyde => 3,4-Dihydroxyphenylacetate. 3,4-Dihydroxyphenylacetaldehyde + NADP+ + H2O <=> 3,4-Dihydroxyphenylacetate + NADPH + H+ (R03302, EC 1.2.1.5). Catalysed by aldehyde dehydrogenase (NAD(P)+): 112954045, 112954046, 112954053.
* L-Dopachrome <=> 5,6-Dihydroxyindole-2-carboxylate (R03673, EC 5.3.3.12). Catalysed by dopachrome tautomerase: DCT (112948239).
* 5,6-Dihydroxyindole-2-carboxylate => 5,6-Indolequinone-2-carboxylic acid. 2 5,6-Dihydroxyindole-2-carboxylate + Oxygen <=> 2 5,6-Indolequinone-2-carboxylic acid + 2 H2O (R08965, EC 1.14.18.-). Catalysed by tyrosinase-related protein 1: TYRP1 (112958804).
* 5,6-Dihydroxyindole => Indole-5,6-quinone. 2 5,6-Dihydroxyindole + Oxygen <=> 2 Indole-5,6-quinone + 2 H2O (R04884, EC 1.14.18.1). Catalysed by tyrosinase: TYR.
* L-Tyrosine => Tyramine. L-Tyrosine <=> Tyramine + CO2 (R00736, EC 4.1.1.28). Catalysed by aromatic-L-amino-acid/L-tryptophan decarboxylase: DDC.
* Tyramine => 4-Hydroxyphenylacetaldehyde. Tyramine + H2O + Oxygen <=> 4-Hydroxyphenylacetaldehyde + Ammonia + Hydrogen peroxide (R02382, EC 1.4.3.21, 1.4.3.4). Catalysed by monoamine oxidase: 112951344, 112951345; primary-amine oxidase: 112951806, 112951816.
* 4-Hydroxyphenylacetaldehyde <=> 4-Hydroxyphenylacetate. 4-Hydroxyphenylacetaldehyde + NAD+ + H2O <=> 4-Hydroxyphenylacetate + NADH + H+ (R02695, EC 1.2.1.5). Catalysed by aldehyde dehydrogenase (NAD(P)+): 112954045, 112954046, 112954053.
* 3-Fumarylpyruvate => Pyruvate + Fumarate. 3-Fumarylpyruvate + H2O <=> Fumarate + Pyruvate (R01085, EC 3.7.1.5). Catalysed by acylpyruvate hydrolase: FAHD1 (112959911).
* Gentisate aldehyde => 2,5-Dihydroxybenzoate. 2,5-Dihydroxybenzoate + Hydrogen peroxide <=> Gentisate aldehyde + Oxygen + H2O (R02657, EC 1.2.3.1). Catalysed by aldehyde oxidase: 112955066, 112955438.
* 4-Hydroxyphenylacetaldehyde <=> 4-Hydroxyphenylacetate. 4-Hydroxyphenylacetaldehyde + NADP+ + H2O <=> 4-Hydroxyphenylacetate + NADPH + H+ (R02697, EC 1.2.1.5). Catalysed by aldehyde dehydrogenase (NAD(P)+): 112954045, 112954046, 112954053.
* L-Tyrosine => Dopaquinone. 3,4-Dihydroxy-L-phenylalanine + L-Tyrosine + Oxygen <=> Dopaquinone + 3,4-Dihydroxy-L-phenylalanine + H2O (R02078, EC 1.14.18.1). Catalysed by tyrosinase: TYR.
* 3-(4-Hydroxyphenyl)pyruvate <=> 2-Hydroxy-3-(4-hydroxyphenyl)propenoate (R03342, EC 5.3.2.1). Catalysed by phenylpyruvate tautomerase: 112945942, 112945986.
* Dopamine => 3,4-Dihydroxyphenylacetaldehyde. Dopamine + H2O + Oxygen <=> 3,4-Dihydroxyphenylacetaldehyde + Ammonia + Hydrogen peroxide (R04300, EC 1.4.3.21, 1.4.3.4). Catalysed by monoamine oxidase: 112951344, 112951345; primary-amine oxidase: 112951806, 112951816.
* Dopamine => 3-Methoxytyramine. S-Adenosyl-L-methionine + Dopamine <=> S-Adenosyl-L-homocysteine + 3-Methoxytyramine (R04301, EC 2.1.1.6). Catalysed by catechol O-methyltransferase: COMT.
* 3-Methoxytyramine => 3-Methoxy-4-hydroxyphenylacetaldehyde. 3-Methoxytyramine + H2O + Oxygen <=> 3-Methoxy-4-hydroxyphenylacetaldehyde + Hydrogen peroxide + Ammonia (R04890, EC 1.4.3.4). Catalysed by monoamine oxidase: 112951344, 112951345.
* 3-Methoxy-4-hydroxyphenylacetaldehyde => Homovanillate. 3-Methoxy-4-hydroxyphenylacetaldehyde + NAD+ + H2O <=> Homovanillate + NADH + H+ (R04888, EC 1.2.1.5). Catalysed by aldehyde dehydrogenase (NAD(P)+): 112954045, 112954046, 112954053.
* 3-Methoxy-4-hydroxyphenylacetaldehyde => Homovanillate. 3-Methoxy-4-hydroxyphenylacetaldehyde + NADP+ + H2O <=> Homovanillate + NADPH + H+ (R04889, EC 1.2.1.5). Catalysed by aldehyde dehydrogenase (NAD(P)+): 112954045, 112954046, 112954053.
* L-Noradrenaline => 3,4-Dihydroxymandelaldehyde. L-Noradrenaline + H2O + Oxygen <=> 3,4-Dihydroxymandelaldehyde + Ammonia + Hydrogen peroxide (R02532, EC 1.4.3.4). Catalysed by monoamine oxidase: 112951344, 112951345.
* 3,4-Dihydroxymandelaldehyde <=> 3,4-Dihydroxymandelate. 3,4-Dihydroxymandelaldehyde + NAD+ + H2O <=> 3,4-Dihydroxymandelate + NADH + H+ (R04882, EC 1.2.1.5). Catalysed by aldehyde dehydrogenase (NAD(P)+): 112954045, 112954046, 112954053.
* 3,4-Dihydroxymandelate <=> 3-Methoxy-4-hydroxymandelate. S-Adenosyl-L-methionine + 3,4-Dihydroxymandelate <=> S-Adenosyl-L-homocysteine + 3-Methoxy-4-hydroxymandelate (R04887, EC 2.1.1.6). Catalysed by catechol O-methyltransferase: COMT.
* 3,4-Dihydroxymandelaldehyde <=> 3,4-Dihydroxymandelate. 3,4-Dihydroxymandelaldehyde + NADP+ + H2O <=> 3,4-Dihydroxymandelate + NADPH + H+ (R04883, EC 1.2.1.5). Catalysed by aldehyde dehydrogenase (NAD(P)+): 112954045, 112954046, 112954053.
* L-Noradrenaline => L-Normetanephrine. S-Adenosyl-L-methionine + L-Noradrenaline <=> S-Adenosyl-L-homocysteine + L-Normetanephrine (R02534, EC 2.1.1.6). Catalysed by catechol O-methyltransferase: COMT.
* L-Normetanephrine => 3-Methoxy-4-hydroxyphenylglycolaldehyde. L-Normetanephrine + H2O + Oxygen <=> 3-Methoxy-4-hydroxyphenylglycolaldehyde + Ammonia + Hydrogen peroxide (R04893, EC 1.4.3.4). Catalysed by monoamine oxidase: 112951344, 112951345.
* 3-Methoxy-4-hydroxyphenylglycolaldehyde => 3-Methoxy-4-hydroxymandelate. 3-Methoxy-4-hydroxyphenylglycolaldehyde + NAD+ + H2O <=> 3-Methoxy-4-hydroxymandelate + NADH + H+ (R04891, EC 1.2.1.5). Catalysed by aldehyde dehydrogenase (NAD(P)+): 112954045, 112954046, 112954053.
* 3-Methoxy-4-hydroxyphenylglycolaldehyde => 3-Methoxy-4-hydroxymandelate. 3-Methoxy-4-hydroxyphenylglycolaldehyde + NADP+ + H2O <=> 3-Methoxy-4-hydroxymandelate + NADPH + H+ (R04892, EC 1.2.1.5). Catalysed by aldehyde dehydrogenase (NAD(P)+): 112954045, 112954046, 112954053.
* L-Adrenaline => 3,4-Dihydroxymandelaldehyde. L-Adrenaline + H2O + Oxygen <=> 3,4-Dihydroxymandelaldehyde + Methylamine + Hydrogen peroxide (R02919, EC 1.4.3.4). Catalysed by monoamine oxidase: 112951344, 112951345.
* L-Adrenaline => L-Metanephrine. S-Adenosyl-L-methionine + L-Adrenaline <=> S-Adenosyl-L-homocysteine + L-Metanephrine (R02920, EC 2.1.1.6). Catalysed by catechol O-methyltransferase: COMT.
* L-Metanephrine => 3-Methoxy-4-hydroxyphenylglycolaldehyde. L-Metanephrine + H2O + Oxygen <=> 3-Methoxy-4-hydroxyphenylglycolaldehyde + Hydrogen peroxide + Methylamine (R04894, EC 1.4.3.4). Catalysed by monoamine oxidase: 112951344, 112951345.
* 3,4-Dihydroxyphenylethyleneglycol <=> 3,4-Dihydroxymandelaldehyde. 3,4-Dihydroxyphenylethyleneglycol + NAD+ <=> 3,4-Dihydroxymandelaldehyde + NADH + H+ (R04880, EC 1.1.1.1). Catalysed by S-(hydroxymethyl)glutathione dehydrogenase / alcohol dehydrogenase: ADH5 (112952007).
* 3,4-Dihydroxyphenylethyleneglycol => 3-Methoxy-4-hydroxyphenylethyleneglycol. S-Adenosyl-L-methionine + 3,4-Dihydroxyphenylethyleneglycol <=> S-Adenosyl-L-homocysteine + 3-Methoxy-4-hydroxyphenylethyleneglycol (R04881, EC 2.1.1.6). Catalysed by catechol O-methyltransferase: COMT.

## Modules complete in this genome
* Thyroid hormone biosynthesis, tyrosine => triiodothyronine/thyroxine (M00043)
* Catecholamine biosynthesis, tyrosine => dopamine => noradrenaline => adrenaline (M00042)
* Tyrosine degradation, tyrosine => homogentisate (M00044)
